# Ribosome - Legionella antarctica
KEGG pathway lant03010
Organism: Legionella antarctica (Prokaryotes > Bacteria > other Gammaproteobacteria > Legionella)
The steps and any description are KEGG's general ones. This genome's genes are matched to them by orthology.
Only part of this genome's gene assignments is listed here.
Class: Genetic Information Processing > Translation

Genes:
- TUM19329_r00010: 16S ribosomal RNA [K01977]
- rplA (TUM19329_03580): large subunit ribosomal protein L1 [K02863]
- rplJ (TUM19329_03590): large subunit ribosomal protein L10 [K02864]
- rplK (TUM19329_03570): large subunit ribosomal protein L11 [K02867]
- rplM (TUM19329_31820): large subunit ribosomal protein L13 [K02871]
- rplN (TUM19329_03780): large subunit ribosomal protein L14 [K02874]
- rplO (TUM19329_03870): large subunit ribosomal protein L15 [K02876]
- rplP (TUM19329_03750): large subunit ribosomal protein L16 [K02878]
- rplQ (TUM19329_03930): large subunit ribosomal protein L17 [K02879]
- rplR (TUM19329_03840): large subunit ribosomal protein L18 [K02881]
- rplS (TUM19329_04410): large subunit ribosomal protein L19 [K02884]
- rplB (TUM19329_03710): large subunit ribosomal protein L2 [K02886]
- rplT (TUM19329_31870): large subunit ribosomal protein L20 [K02887]
- rplU (TUM19329_05590): large subunit ribosomal protein L21 [K02888]
- rplV (TUM19329_03730): large subunit ribosomal protein L22 [K02890]
- rplW (TUM19329_03700): large subunit ribosomal protein L23 [K02892]
- rplX (TUM19329_03790): large subunit ribosomal protein L24 [K02895]
- rplY (TUM19329_05580): large subunit ribosomal protein L25 [K02897]
- rpmA (TUM19329_05600): large subunit ribosomal protein L27 [K02899]
- rpmB (TUM19329_05210): large subunit ribosomal protein L28 [K02902]
- rpmC (TUM19329_03760): large subunit ribosomal protein L29 [K02904]
- rplC (TUM19329_03680): large subunit ribosomal protein L3 [K02906]
- rpmD (TUM19329_03860): large subunit ribosomal protein L30 [K02907]
- rpmE (TUM19329_08620): large subunit ribosomal protein L31 [K02909]
- rpmF (TUM19329_16980): large subunit ribosomal protein L32 [K02911]
- rpmG (TUM19329_05200): large subunit ribosomal protein L33 [K02913]
- rplD (TUM19329_03690): large subunit ribosomal protein L4 [K02926]
- rplE (TUM19329_03800): large subunit ribosomal protein L5 [K02931]
- rplF (TUM19329_03830): large subunit ribosomal protein L6 [K02933]
- rplL (TUM19329_03600): large subunit ribosomal protein L7/L12 [K02935]
- rplI (TUM19329_18490): large subunit ribosomal protein L9 [K02939]
- rpsA (TUM19329_17280): small subunit ribosomal protein S1 [K02945]
- rpsJ (TUM19329_03670): small subunit ribosomal protein S10 [K02946]
- rpsK (TUM19329_03900): small subunit ribosomal protein S11 [K02948]
- rpsL (TUM19329_03630): small subunit ribosomal protein S12 [K02950]
- rpsM (TUM19329_03890): small subunit ribosomal protein S13 [K02952]
- rpsN (TUM19329_03810): small subunit ribosomal protein S14 [K02954]
- rpsO (TUM19329_32740): small subunit ribosomal protein S15 [K02956]
- rpsP (TUM19329_04440): small subunit ribosomal protein S16 [K02959]
- rpsQ (TUM19329_03770): small subunit ribosomal protein S17 [K02961]
- rpsR (TUM19329_18470): small subunit ribosomal protein S18 [K02963]
- TUM19329_03720: 30S ribosomal protein S19 [K02965]
- rpsB (TUM19329_17830): small subunit ribosomal protein S2 [K02967]
- rpsT (TUM19329_05690): small subunit ribosomal protein S20 [K02968]
- rpsU (TUM19329_07490): small subunit ribosomal protein S21 [K02970]
- rpsC (TUM19329_03740): small subunit ribosomal protein S3 [K02982]
- rpsD (TUM19329_03910): small subunit ribosomal protein S4 [K02986]
- rpsE (TUM19329_03850): small subunit ribosomal protein S5 [K02988]
- rpsF (TUM19329_18460): small subunit ribosomal protein S6 [K02990]
- rpsG (TUM19329_03640): small subunit ribosomal protein S7 [K02992]
- rpsH (TUM19329_03820): small subunit ribosomal protein S8 [K02994]
- rpsI (TUM19329_31810): small subunit ribosomal protein S9 [K02996]
